Organism: Aspergillus phoenicis ATCC 13157. Proteins placed by automatic annotation (unreviewed entries).

Sub-pathway: 4-aminobenzoate from chorismate
Step 1 of 2: aminodeoxychorismate synthase (EC 2.6.1.85). Genes: M752DRAFT_75857 (A0A370P8K3)
  chorismate + L-glutamine = 4-amino-4-deoxychorismate + L-glutamate [RHEA:11672]

Sub-pathway: 7,8-dihydrofolate from 2-amino-4-hydroxy-6-hydroxymethyl-7,8-dihydropteridine diphosphate and 4-aminobenzoate
Step 1 of 2: dihydropteroate synthase (EC 2.5.1.15); 2-amino-4-hydroxy-6-hydroxymethyldihydropteridine diphosphokinase (EC 2.7.6.3); dihydroneopterin aldolase (EC 4.1.2.25). Genes: M752DRAFT_291624 (A0A370PQN4)
  (7,8-dihydropterin-6-yl)methyl diphosphate + 4-aminobenzoate = 7,8-dihydropteroate + diphosphate [RHEA:19949]
  6-hydroxymethyl-7,8-dihydropterin + ATP = (7,8-dihydropterin-6-yl)methyl diphosphate + AMP + H(+) [RHEA:11412]
  7,8-dihydroneopterin = 6-hydroxymethyl-7,8-dihydropterin + glycolaldehyde [RHEA:10540]

Not placed at a step:
Other members. Genes: M752DRAFT_273725 (A0A370PTC4)

Pathway: tetrahydrofolate biosynthesis (cofactor biosynthesis) in Aspergillus phoenicis ATCC 13157.
